Lipid metabolism > lipid degradation > glycerol metabolism
Tripterygium wilfordii, MapMan bin assignment (PLAZA 5.0)

Identifier: 5.7.4
Parent bin: Lipid metabolism > lipid degradation
Child terms with annotated genes: Lipid metabolism > lipid degradation > glycerol metabolism > glycerol-3-phosphatase (1); Lipid metabolism > lipid degradation > glycerol metabolism > glycerol kinase (1); Lipid metabolism > lipid degradation > glycerol metabolism > NAD-dependent glycerol-3-phosphate dehydrogenase (3); Lipid metabolism > lipid degradation > glycerol metabolism > FAD-dependent glycerol-3-phosphate dehydrogenase (2)

Lipid metabolism > lipid degradation > glycerol metabolism > glycerol-3-phosphatase (1):
TWI32G0852

Lipid metabolism > lipid degradation > glycerol metabolism > glycerol kinase (1):
- TWI12G0864

Lipid metabolism > lipid degradation > glycerol metabolism > NAD-dependent glycerol-3-phosphate dehydrogenase (3):
- TWI53G0637
- TWI74G0810
- TWI56G1285

Lipid metabolism > lipid degradation > glycerol metabolism > FAD-dependent glycerol-3-phosphate dehydrogenase (2):
TWI38G0486, TWI63G0759
